Pathway: DNA replication - Helicobacter heilmannii
KEGG pathway hhm03030
Organism: Helicobacter heilmannii (Prokaryotes > Bacteria > Campylobacterota > Helicobacter)
The steps and any description are KEGG's general ones. This genome's genes are matched to them by orthology.
Class: Genetic Information Processing > Replication and repair

Genes
BN341_310: DNA polymerase III subunit epsilon [K02342; EC 2.7.7.7]
BN341_5700: DNA polymerase III alpha subunit [K02337; EC 2.7.7.7]
BN341_12970: DNA polymerase III delta prime subunit (holB) [K02341; EC 2.7.7.7]
BN341_14030: hypothetical protein [K02340; EC 2.7.7.7]
BN341_7780: DNA polymerase III beta subunit [K02338; EC 2.7.7.7]
BN341_10490: Replicative DNA helicase [K02314; EC 5.6.2.3]
BN341_8740: DNA primase [K02316; EC 2.7.7.101]
BN341_14050: Single-stranded DNA-binding protein [K03111]
BN341_380: Ribonuclease HI [K03469; EC 3.1.26.4]
BN341_50: DNA ligase [K01972; EC 6.5.1.2]
